ORGLA02G0333700 targets
Oryza glaberrima, PlantRegMap

Method: promoter motif matches that lie in conserved elements or pass the FunTFBS conservation filter

Targets with a functional binding site (FunTFBS) (300):
EPlOGLG00000023950, ORGLA08G0019000, ORGLA12G0106300, EPlOGLG00000014320, ORGLA05G0234900, ORGLA04G0046700, ORGLA07G0029800, ORGLA03G0156100, ORGLA05G0164900, ORGLA03G0198300, ORGLA08G0112800, ORGLA02G0313800, ORGLA12G0145500, ORGLA01G0328900, EPlOGLG00000034544, EPlOGLG00000018631, EPlOGLG00000007684, EPlOGLG00000041190, ORGLA12G0029500, ORGLA01G0005200, ORGLA06G0153000, ORGLA05G0146600, ORGLA01G0094400, EPlOGLG00000017676, EPlOGLG00000001958,
ORGLA01G0100000, EPlOGLG00000019402, ORGLA07G0028900, ORGLA03G0081000, ORGLA10G0125700, ORGLA11G0030100, EPlOGLG00000021302, ORGLA03G0392500, ORGLA10G0135800, ORGLA07G0252600, ORGLA08G0019400, EPlOGLG00000032455, ORGLA09G0049100, ORGLA01G0115300, ORGLA12G0130600, ORGLA09G0115600, ORGLA11G0207000, ORGLA04G0049000, EPlOGLG00000035555, EPlOGLG00000006210, ORGLA07G0047600, EPlOGLG00000035266, EPlOGLG00000021774, ORGLA12G0164700, G15,
ORGLA12G0152800, ORGLA03G0078700, EPlOGLG00000033072, ORGLA01G0027700, ORGLA04G0018100, EPlOGLG00000023087, ORGLA04G0255800, ORGLA02G0040800, ORGLA01G0398900, ORGLA08G0181100, ORGLA03G0097100, ORGLA02G0152400, ORGLA01G0301800, ORGLA05G0001500, EPlOGLG00000025933, ORGLA03G0087400, ORGLA08G0167500, ORGLA04G0117800, ORGLA08G0133700, ORGLA04G0261500, EPlOGLG00000034927, ORGLA02G0014600, ORGLA12G0090500, ORGLA01G0226300, ORGLA03G0261900,
ORGLA05G0112900, EPlOGLG00000023684, ORGLA01G0052300, ORGLA01G0059100, ORGLA12G0146000, ORGLA03G0328500, EPlOGLG00000031630, ORGLA12G0057700, ORGLA06G0237600, ORGLA06G0018800, ORGLA03G0306600, ORGLA03G0024500, ORGLA08G0079400, ORGLA07G0201800, ORGLA04G0176200, ORGLA07G0044200, EPlOGLG00000032666, ORGLA09G0033900, ORGLA11G0062100, ORGLA08G0064100, EPlOGLG00000032547, ORGLA03G0069500, EPlOGLG00000008958, ORGLA08G0001800, ORGLA11G0218700,
ORGLA04G0173700, ORGLA02G0248700, ORGLA09G0003700, ORGLA08G0195500, ORGLA02G0148300, ORGLA04G0261300, ORGLA12G0206600, ORGLA07G0036700, ORGLA03G0061700, ORGLA07G0194800, ORGLA12G0036500, ORGLA08G0081400, ORGLA02G0030900, ORGLA02G0084100, EPlOGLG00000019403, ORGLA03G0102800, EPlOGLG00000039291, ORGLA02G0240700, ORGLA05G0087700, EPlOGLG00000026049, ORGLA02G0263400, ORGLA03G0152100, EPlOGLG00000001956, ORGLA09G0157900, ORGLA07G0154700,
ORGLA06G0094900, EPlOGLG00000032805, EPlOGLG00000017257, ORGLA07G0202600, ORGLA10G0150200, ORGLA12G0154800, ORGLA04G0154500, ORGLA06G0278900, ORGLA12G0098900, EPlOGLG00000019411, ORGLA03G0157000, EPlOGLG00000024496, ORGLA08G0107500, EPlOGLG00000019740, ORGLA02G0194300, ORGLA04G0230700, ORGLA07G0016300, ORGLA09G0058200, ORGLA11G0155800, EPlOGLG00000041085, EPlOGLG00000038895, EPlOGLG00000019676, EPlOGLG00000020042, EPlOGLG00000032427, EPlOGLG00000031587,
EPlOGLG00000033936, ORGLA07G0207400, ORGLA04G0270200, EPlOGLG00000001810, EPlOGLG00000032188, ORGLA06G0185100, ORGLA02G0332400, ORGLA04G0044000, ORGLA03G0411700, ORGLA06G0083800, EPlOGLG00000032711, ORGLA08G0200700, ORGLA05G0099000, ORGLA02G0243400, ORGLA03G0024600, ORGLA01G0379900, EPlOGLG00000011307, ORGLA04G0075500, ORGLA01G0205000, ORGLA10G0000200, EPlOGLG00000001815, ORGLA06G0155800, ORGLA08G0225500, ORGLA03G0412100, ORGLA09G0079400,
ORGLA11G0190100, EPlOGLG00000007813, EPlOGLG00000026314, ORGLA03G0348900, EPlOGLG00000033096, ORGLA02G0318200, EPlOGLG00000040357, EPlOGLG00000030744, ORGLA02G0296300, ORGLA10G0128800, ORGLA07G0034900, EPlOGLG00000024475, ORGLA05G0193200, ORGLA11G0105600, ORGLA03G0106500, ORGLA12G0149700, ORGLA07G0002200, ORGLA01G0353400, ORGLA06G0005500, ORGLA04G0247300, ORGLA01G0034200, ORGLA04G0240400, ORGLA05G0012800, ORGLA05G0107900, ORGLA10G0137100,
ORGLA10G0134400, ORGLA01G0278700, EPlOGLG00000029760, ORGLA01G0247000, ORGLA10G0136600, ORGLA09G0165500, ORGLA01G0251000, ORGLA06G0272600, ORGLA04G0212500, ORGLA10G0103000, EPlOGLG00000017130, ORGLA03G0287700, ORGLA01G0164700, EPlOGLG00000030995, ORGLA07G0084800, ORGLA09G0144100, ORGLA06G0066600, EPlOGLG00000039269, ORGLA08G0234900, EPlOGLG00000041063, ORGLA07G0046000, ORGLA11G0071700, EPlOGLG00000036868, ORGLA10G0136700, ORGLA01G0214000,
ORGLA03G0357100, ORGLA12G0072500, ORGLA09G0114900, ORGLA04G0080700, ORGLA04G0074900, ORGLA03G0004000, ORGLA06G0278000, ORGLA10G0125100, ORGLA09G0114400, ORGLA05G0134100, ORGLA09G0068000, ORGLA02G0326700, ORGLA08G0183000, ORGLA12G0044800, ORGLA07G0048000, ORGLA06G0220500, EPlOGLG00000020933, ORGLA07G0161000, EPlOGLG00000021126, EPlOGLG00000001017, ORGLA06G0161600, ORGLA03G0069600, ORGLA06G0127700, ORGLA04G0099000, ORGLA01G0070200,
ORGLA01G0332600, ORGLA05G0190600, ORGLA02G0219500, ORGLA01G0335500, EPlOGLG00000024572, ORGLA07G0164500, ORGLA11G0099300, EPlOGLG00000031450, ORGLA08G0073900, ORGLA01G0203900, ORGLA03G0056700, EPlOGLG00000032081, EPlOGLG00000004172, ORGLA03G0197700, EPlOGLG00000040954, EPlOGLG00000014585, ORGLA05G0020400, ORGLA01G0121800, EPlOGLG00000001972, ORGLA11G0153600, ORGLA06G0273600, ORGLA06G0067800, ORGLA12G0055200, ORGLA06G0024500, ORGLA03G0363300,
EPlOGLG00000014424, ORGLA05G0212000, ORGLA07G0006900, ORGLA01G0317600, ORGLA01G0388200, EPlOGLG00000005254, EPlOGLG00000015591, ORGLA05G0163200, ORGLA03G0332600, ORGLA09G0075700, EPlOGLG00000002700, ORGLA02G0000700, EPlOGLG00000021235, ORGLA05G0041300, ORGLA04G0230600, ORGLA01G0313600, ORGLA11G0041900, ORGLA01G0039800, ORGLA06G0024400, ORGLA01G0012200, EPlOGLG00000018823, ORGLA01G0048300, ORGLA01G0337000, ORGLA10G0048000, ORGLA12G0104600

Targets with a motif in a conserved element (335):
ORGLA01G0262700 ORGLA07G0243900 ORGLA11G0032200 EPlOGLG00000032450 ORGLA06G0057400 ORGLA03G0318600 EPlOGLG00000041096 EPlOGLG00000022297 ORGLA09G0001900 ORGLA05G0053000 ORGLA01G0296100 EPlOGLG00000030086 EPlOGLG00000012943 ORGLA02G0006300 ORGLA11G0138500 ORGLA08G0037300 ORGLA12G0008100 ORGLA06G0161500 ORGLA10G0126200 ORGLA07G0130200 ORGLA04G0232400 ORGLA03G0049700 ORGLA12G0080100 EPlOGLG00000040109 ORGLA11G0151600
ORGLA03G0128600 ORGLA09G0087900 ORGLA02G0097400 EPlOGLG00000003874 ORGLA06G0080500 ORGLA06G0226400 ORGLA05G0111200 ORGLA03G0374000 ORGLA10G0124600 ORGLA10G0021100 ORGLA08G0143100 ORGLA09G0029100 ORGLA12G0189500 ORGLA04G0225000 EPlOGLG00000032032 EPlOGLG00000032430 EPlOGLG00000012609 EPlOGLG00000003550 EPlOGLG00000028587 EPlOGLG00000030050 EPlOGLG00000003756 ORGLA01G0319100 EPlOGLG00000016443 ORGLA02G0299500 ORGLA01G0204700
EPlOGLG00000006320 ORGLA04G0005100 ORGLA03G0375300 ORGLA01G0197300 ORGLA02G0177200 ORGLA08G0147200 EPlOGLG00000040487 ORGLA05G0209600 ORGLA03G0026500 ORGLA08G0034300 ORGLA09G0097400 ORGLA12G0034500 ORGLA10G0083500 ORGLA10G0006600 ORGLA08G0035700 ORGLA05G0171300 ORGLA09G0124300 EPlOGLG00000009245 ORGLA10G0030000 ORGLA04G0224800 ORGLA03G0366300 ORGLA07G0259300 ORGLA03G0002800 EPlOGLG00000034761 ORGLA03G0082600
ORGLA06G0232600 ORGLA07G0163400 EPlOGLG00000032107 ORGLA11G0202500 EPlOGLG00000011055 EPlOGLG00000031467 ORGLA05G0201900 ORGLA05G0110300 ORGLA06G0088400 ORGLA02G0160300 ORGLA04G0122300 EPlOGLG00000002268 EPlOGLG00000027476 EPlOGLG00000018705 ORGLA03G0416600 ORGLA10G0126500 ORGLA01G0044100 ORGLA09G0095500 EPlOGLG00000021294 ORGLA03G0141300 EPlOGLG00000011726 ORGLA01G0310100 ORGLA07G0173700 ORGLA10G0128200 ORGLA01G0316500
EPlOGLG00000039996 ORGLA01G0047500 ORGLA01G0059700 ORGLA03G0107100 ORGLA07G0189900 ORGLA12G0021000 ORGLA03G0352000 ORGLA03G0012800 ORGLA01G0197100 ORGLA02G0054100 ORGLA07G0157000 EPlOGLG00000028234 ORGLA01G0094300 ORGLA05G0174200 EPlOGLG00000012760 ORGLA04G0136500 ORGLA02G0119400 ORGLA05G0013500 EPlOGLG00000029773 ORGLA01G0280400 ORGLA08G0193700 ORGLA07G0120800 ORGLA06G0194700 EPlOGLG00000029303 ORGLA01G0026400
ORGLA07G0113500 ORGLA11G0124600 EPlOGLG00000024912 ORGLA04G0156400 ORGLA03G0140000 ORGLA07G0019900 EPlOGLG00000029430 ORGLA08G0125300 EPlOGLG00000009757 ORGLA01G0333200 ORGLA01G0350500 ORGLA02G0224800 ORGLA01G0367900 EPlOGLG00000014549 ORGLA07G0106200 ORGLA07G0053600 ORGLA02G0103400 ORGLA05G0104700 ORGLA05G0208700 EPlOGLG00000021031 ORGLA06G0264700 ORGLA06G0121600 EPlOGLG00000017240 ORGLA08G0028800 ORGLA03G0074300
ORGLA03G0141700 ORGLA07G0012900 ORGLA03G0138600 ORGLA06G0191000 EPlOGLG00000039044 ORGLA12G0049400 EPlOGLG00000010106 ORGLA09G0157500 EPlOGLG00000024592 ORGLA01G0359600 EPlOGLG00000041051 ORGLA07G0259600 EPlOGLG00000037141 EPlOGLG00000023617 EPlOGLG00000013615 ORGLA08G0235200 ORGLA02G0143400 ORGLA03G0130300 EPlOGLG00000023509 ORGLA07G0071600 ORGLA11G0222000 ORGLA01G0324800 EPlOGLG00000022233 ORGLA03G0163700 ORGLA08G0234100
ORGLA03G0288500 ORGLA12G0129500 ORGLA05G0193100 ORGLA06G0166900 EPlOGLG00000010043 ORGLA03G0337300 EPlOGLG00000027789 ORGLA05G0012000 EPlOGLG00000011523 ORGLA04G0085000 EPlOGLG00000006586 ORGLA02G0069400 ORGLA03G0016700 ORGLA02G0155600 EPlOGLG00000003044 ORGLA10G0143900 EPlOGLG00000022055 ORGLA05G0226600 ORGLA07G0021200 ORGLA12G0115000 EPlOGLG00000001798 EPlOGLG00000034254 ORGLA03G0130200 ORGLA07G0112600 ORGLA01G0161200
ORGLA04G0173800 ORGLA12G0148900 ORGLA02G0121700 ORGLA06G0165500 ORGLA04G0184400 ORGLA03G0141400 ORGLA05G0206600 ORGLA06G0071200 EPlOGLG00000018489 ORGLA01G0214800 ORGLA06G0018700 ORGLA03G0146600 ORGLA02G0317800 ORGLA05G0234200 ORGLA09G0165000 ORGLA11G0089400 EPlOGLG00000014133 EPlOGLG00000009720 ORGLA07G0027800 ORGLA01G0291800 ORGLA04G0241500 EPlOGLG00000039916 ORGLA02G0305300 ORGLA12G0201300 EPlOGLG00000014177
EPlOGLG00000032479 ORGLA08G0007400 ORGLA09G0109200 ORGLA02G0149700 ORGLA12G0201700 ORGLA08G0219900 ORGLA07G0183300 ORGLA02G0179100 ORGLA03G0201500 ORGLA01G0230400 ORGLA02G0143300 EPlOGLG00000031451 ORGLA12G0151700 EPlOGLG00000032509 ORGLA11G0071600 ORGLA01G0336800 ORGLA03G0348300 ORGLA01G0251300 ORGLA05G0169900 EPlOGLG00000018604 ORGLA01G0251200 ORGLA07G0181500 EPlOGLG00000017160 ORGLA01G0117700 ORGLA03G0288400
ORGLA12G0068700 EPlOGLG00000017201 ORGLA01G0015900 EPlOGLG00000025212 ORGLA05G0145500 ORGLA03G0278000 ORGLA01G0182300 EPlOGLG00000021956 ORGLA12G0116100 ORGLA05G0044400 ORGLA05G0225800 ORGLA06G0024100 EPlOGLG00000012163 ORGLA07G0151400 EPlOGLG00000018791 ORGLA09G0152100 ORGLA02G0303300 EPlOGLG00000040526 ORGLA03G0062500 ORGLA04G0086800 ORGLA05G0124800 ORGLA05G0020100 ORGLA03G0140100 ORGLA09G0024500 ORGLA09G0166600
ORGLA02G0040900 ORGLA05G0003700 ORGLA01G0267300 EPlOGLG00000006140 ORGLA10G0012600 ORGLA11G0071400 ORGLA09G0089800 ORGLA02G0041000 EPlOGLG00000036115 EPlOGLG00000008250 ORGLA11G0135000 ORGLA02G0058200 ORGLA11G0056300 ORGLA05G0011800 ORGLA10G0073000 ORGLA09G0075900 EPlOGLG00000012195 ORGLA09G0039300 EPlOGLG00000010037 EPlOGLG00000030662 EPlOGLG00000006213 ORGLA01G0336400 ORGLA06G0290900 ORGLA12G0150600 ORGLA08G0045500
ORGLA08G0004700 EPlOGLG00000035901 ORGLA10G0136300 EPlOGLG00000029774 ORGLA04G0090000 ORGLA03G0318800 ORGLA07G0024000 EPlOGLG00000040406 EPlOGLG00000014936 ORGLA01G0374300 EPlOGLG00000029660 EPlOGLG00000002558 ORGLA03G0071400 EPlOGLG00000029529 EPlOGLG00000005168 EPlOGLG00000013319 ORGLA10G0128300 EPlOGLG00000032452 ORGLA03G0371300 ORGLA01G0023000 ORGLA08G0020100 EPlOGLG00000011348 ORGLA12G0026400 EPlOGLG00000031148 ORGLA08G0081100
ORGLA11G0141500 ORGLA09G0054700 ORGLA05G0139500 ORGLA05G0139300 ORGLA05G0245700 ORGLA11G0056400 ORGLA04G0163400 ORGLA01G0262800 EPlOGLG00000014809 EPlOGLG00000037838
